Organism: Paenibacillus sambharensis. Proteins placed by automatic annotation (unreviewed entries).

Member: glutathione gamma-glutamate hydrolase (EC 3.4.19.13); gamma-glutamyltransferase (EC 2.3.2.2). Genes: ggt (DNH61_09230, A0A2W1L773)
  glutathione + H2O = L-cysteinylglycine + L-glutamate [RHEA:28807]
  an N-terminal (5-L-glutamyl)-[peptide] + an alpha-amino acid = 5-L-glutamyl amino acid + an N-terminal L-alpha-aminoacyl-[peptide] [RHEA:23904]
  an S-substituted glutathione + H2O = an S-substituted L-cysteinylglycine + L-glutamate [RHEA:59468]

Pathway: glutathione metabolism (sulfur metabolism) in Paenibacillus sambharensis.
